One subsystem of EMBL GEMs Paenibacillus naphthalenovorans 32O Y, a genome-scale metabolic model of Paenibacillus naphthalenovorans 32O Y: 6 reactions and 3 genes.
The model file names no subsystems; reactions are grouped by the subsystem or pathway that their identifiers have in BiGG, VMH, KEGG or MetaCyc, so a group may be only a fragment of its pathway.

reaction | equation | compartment | EC | gene rule | PMID
4 hydroxybenzoate NADPHoxygen oxidoreductase  3 hydroxylating | 4-Hydroxybenzoate + H+ + NADPH + O2 -> H2O + NADP+ + 3,4-Dihydroxybenzoate | cytosol | 1.14.13.33 | WP_062406358.1 | -
Protocatechuate 3 4 dioxygenase | O2 + 3,4-Dihydroxybenzoate -> 2 H+ + Cis,cis-Butadiene-1,2,4-tricarboxylate | cytosol | 1.13.11.3 | - | -
MUCCY kt | H+ + Cis,cis-Butadiene-1,2,4-tricarboxylate -> 4-Carboxymuconolactone | cytosol | 5.5.1.2 | - | -
4CMLCL kt | H+ + 4-Carboxymuconolactone -> CO2 + 5-Oxo-4,5-dihydrofuran-2-acetate | cytosol | 4.1.1.44 | WP_054819610.1 | -
3-oxoadipate enol-lactone hydrolase | H2O + 5-Oxo-4,5-dihydrofuran-2-acetate -> H+ + 3-Oxoadipate | cytosol | 3.1.1.24 | WP_062409553.1 | -
3-oxoadipate CoA-transferase | Succinyl-CoA + 3-Oxoadipate -> 3-Oxoadipyl-CoA + Succinate | cytosol | 2.8.3.6 | - | -

Genes: WP_054819610.1, WP_062406358.1, WP_062409553.1

Subsystem: Aromatic Compounds Degradation, B Ketoadipate pathway